# Lipopolysaccharide biosynthesis - Dissulfurispira thermophila
KEGG pathway dtp00540
Organism: Dissulfurispira thermophila (Prokaryotes > Bacteria > Nitrospirota > Dissulfurispira)
Genes are placed on KEGG's reference pathway by orthology. The organism may not use every step.
Class: Metabolism > Glycan biosynthesis and metabolism

[KDO2-lipid A biosynthesis, Raetz pathway, LpxL-LpxM type (module M00060, partly present)]
1. UDP-N-acetyl-alpha-D-glucosamine => UDP-3-O-(3-hydroxytetradecanoyl)-N-acetylglucosamine. (3R)-3-Hydroxytetradecanoyl-[acyl-carrier protein] + UDP-N-acetyl-alpha-D-glucosamine <=> Acyl-carrier protein + UDP-3-O-(3-hydroxytetradecanoyl)-N-acetylglucosamine (R04567, EC 2.3.1.129). Catalysed by UDP-N-acetylglucosamine acyltransferase: lpxA (JZK55_00720).
2. UDP-3-O-(3-hydroxytetradecanoyl)-N-acetylglucosamine => UDP-3-O-(3-hydroxytetradecanoyl)-D-glucosamine. UDP-3-O-(3-hydroxytetradecanoyl)-N-acetylglucosamine + H2O <=> UDP-3-O-(3-hydroxytetradecanoyl)-D-glucosamine + Acetate (R04587, EC 3.5.1.108). Catalysed by UDP-3-O-[3-hydroxymyristoyl] N-acetylglucosamine deacetylase: lpxC (JZK55_07400).
3. UDP-3-O-(3-hydroxytetradecanoyl)-D-glucosamine => UDP-2,3-bis(3-hydroxytetradecanoyl)glucosamine. UDP-3-O-(3-hydroxytetradecanoyl)-D-glucosamine + (3R)-3-Hydroxytetradecanoyl-[acyl-carrier protein] <=> UDP-2,3-bis(3-hydroxytetradecanoyl)glucosamine + Acyl-carrier protein (R04550, EC 2.3.1.191). Catalysed by UDP-3-O-[3-hydroxymyristoyl] glucosamine N-acyltransferase: lpxD (JZK55_00700).
4. UDP-2,3-bis(3-hydroxytetradecanoyl)glucosamine => Lipid X. UDP-2,3-bis(3-hydroxytetradecanoyl)glucosamine + H2O <=> UMP + Lipid X (R04549, EC 3.6.1.54). Catalysed by UDP-2,3-diacylglucosamine hydrolase: JZK55_00730.
5. UDP-2,3-bis(3-hydroxytetradecanoyl)glucosamine + Lipid X => Lipid A disaccharide. UDP-2,3-bis(3-hydroxytetradecanoyl)glucosamine + Lipid X <=> UDP + Lipid A disaccharide (R04606, EC 2.4.1.182). Catalysed by lipid-A-disaccharide synthase: lpxB (JZK55_02880).
6. Lipid A disaccharide => 2,3,2'3'-Tetrakis(3-hydroxytetradecanoyl)-D-glucosaminyl-1,6-beta-D-glucosamine 1,4'-bisphosphate. ATP + Lipid A disaccharide <=> ADP + 2,3,2'3'-Tetrakis(3-hydroxytetradecanoyl)-D-glucosaminyl-1,6-beta-D-glucosamine 1,4'-bisphosphate (R04657, EC 2.7.1.130). Catalysed by tetraacyldisaccharide 4'-kinase: lpxK (JZK55_02910).
7. 2,3,2'3'-Tetrakis(3-hydroxytetradecanoyl)-D-glucosaminyl-1,6-beta-D-glucosamine 1,4'-bisphosphate => 3-Deoxy-D-manno-octulosonyl-lipid IV(A). 2,3,2'3'-Tetrakis(3-hydroxytetradecanoyl)-D-glucosaminyl-1,6-beta-D-glucosamine 1,4'-bisphosphate + CMP-3-deoxy-D-manno-octulosonate <=> 3-Deoxy-D-manno-octulosonyl-lipid IV(A) + CMP (R04658, EC 2.4.99.12). Catalysed by 3-deoxy-D-manno-octulosonic-acid transferase: JZK55_02900.
8. 3-Deoxy-D-manno-octulosonyl-lipid IV(A) => KDO2-lipid IVA. 3-Deoxy-D-manno-octulosonyl-lipid IV(A) + CMP-3-deoxy-D-manno-octulosonate <=> KDO2-lipid IVA + CMP (R05074, EC 2.4.99.13). Catalysed by 3-deoxy-D-manno-octulosonic-acid transferase: JZK55_02900.
9. KDO2-lipid IVA => Lauroyl-KDO2-lipid IV(A). Dodecanoyl-[acyl-carrier protein] + KDO2-lipid IVA <=> Lauroyl-KDO2-lipid IV(A) + Acyl-carrier protein (R05146, EC 2.3.1.241). Catalysed by Kdo2-lipid IVA lauroyltransferase/acyltransferase: JZK55_18990.
10. Lauroyl-KDO2-lipid IV(A) => KDO2-lipid A. Reaction R05075. No gene is listed for this step.

[Further reactions]
Octadecanoyl-[acyl-carrier protein] + H. pylori KDO2-lipid IVA <=> Stearoyl-KDO2-lipid IVA + Acyl-carrier protein (R12193, EC 2.3.1.-). Catalysed by Kdo2-lipid IVA lauroyltransferase/acyltransferase: JZK55_18990.
3-Deoxy-D-manno-octulosonyl-lipid IV(A) + CMP-3-deoxy-D-manno-octulosonate <=> Di[3-deoxy-D-manno-octulosonyl]-lipid IV(A) + CMP (R06285, EC 2.4.99.13). Catalysed by 3-deoxy-D-manno-octulosonic-acid transferase: JZK55_02900.

[Other genes on the map]
rfaF (JZK55_19250): lipopolysaccharide heptosyltransferase I [K02841; EC 2.4.99.23]
JZK55_19260: lipopolysaccharide heptosyltransferase II [K02843; EC 2.4.99.24]
JZK55_22130: LPS heptosyltransferase III [K02849; EC 2.4.99.25]
JZK55_22100: WabG [K02844; EC 2.4.1.-]
